Lelliottia_amnigena_S20_bc20_testmultiplegenomes (TheMEMOLab/SalmonMicrobialGenomeAtlas_SMGA): Phenylalanine, tyrosine and tryptophan biosynthesis
Organism: Lelliottia amnigena
21 reactions and 41 genes.
The model file names no subsystems; reactions are grouped by the subsystem or pathway that their identifiers have in BiGG, VMH, KEGG or MetaCyc, so a group may be only a fragment of its pathway.

1. L arogenate NAD plus oxidoreductase (R_rxn00525), EC 1.3.1.43, 1.3.1.79
   NAD+ + L-Arogenate → CO2 + NADH + L-Tyrosine  (cytosol)
   Genes: Lelliottia_amnigena_S20_bc20__testmultiplegenomes.RAST.CDS.2250 or Lelliottia_amnigena_S20_bc20__testmultiplegenomes.RAST.CDS.2246 or Lelliottia_amnigena_S20_bc20__testmultiplegenomes.RAST.CDS.2248 or Lelliottia_amnigena_S20_bc20__testmultiplegenomes.RAST.CDS.2249 or Lelliottia_amnigena_S20_bc20__testmultiplegenomes.RAST.CDS.2247

2. Phosphoenolpyruvate D erythrose 4 phosphate C 1 carboxyvinyltransferase phosphate hydrolysing 2 carboxy 2 oxoethyl forming (R_rxn01332), EC 2.5.1.54, 4.1.2.15
   H2O + Phosphoenolpyruvate + D-Erythrose 4-phosphate → Phosphate + 2-Dehydro-3-deoxy-D-arabino-heptonate 7-phosphate  (cytosol)
   Genes: Lelliottia_amnigena_S20_bc20__testmultiplegenomes.RAST.CDS.8010 or Lelliottia_amnigena_S20_bc20__testmultiplegenomes.RAST.CDS.6949 or Lelliottia_amnigena_S20_bc20__testmultiplegenomes.RAST.CDS.8009 or Lelliottia_amnigena_S20_bc20__testmultiplegenomes.RAST.CDS.2252 or Lelliottia_amnigena_S20_bc20__testmultiplegenomes.RAST.CDS.2251 or Lelliottia_amnigena_S20_bc20__testmultiplegenomes.RAST.CDS.6950 or Lelliottia_amnigena_S20_bc20__testmultiplegenomes.RAST.CDS.2253

3. 2 Dehydro 3 deoxy D arabino heptonate 7 phosphate phosphate lyase cyclyzing (R_rxn02212), EC 4.2.3.4
   2-Dehydro-3-deoxy-D-arabino-heptonate 7-phosphate → Phosphate + 3-Dehydroquinate  (cytosol)
   Genes: Lelliottia_amnigena_S20_bc20__testmultiplegenomes.RAST.CDS.3642 or Lelliottia_amnigena_S20_bc20__testmultiplegenomes.RAST.CDS.3641

4. 3 Dehydroquinate hydro lyase (R_rxn02213), EC 4.2.1.10
   3-Dehydroquinate → H2O + 3-Dehydroshikimate  (cytosol)
   Genes: Lelliottia_amnigena_S20_bc20__testmultiplegenomes.RAST.CDS.3450 or Lelliottia_amnigena_S20_bc20__testmultiplegenomes.RAST.CDS.3449

5. Shikimate NADP plus 3 oxidoreductase (R_rxn01740), EC 1.1.1.25, 1.1.1.282
   NADP+ + Shikimate ⇌ H+ + NADPH + 3-Dehydroshikimate  (cytosol)
   Genes: Lelliottia_amnigena_S20_bc20__testmultiplegenomes.RAST.CDS.3487 or Lelliottia_amnigena_S20_bc20__testmultiplegenomes.RAST.CDS.3488

6. Shikimate pyrroloquinoline quinone 3 oxidoreductase (R_rxn01742), EC 1.1.5.8, 1.1.99.25
   Pyrroloquinoline-quinone + Shikimate ⇌ Reduced pyrroloquinoline-quinone + 3-Dehydroshikimate  (cytosol)
   Genes: Lelliottia_amnigena_S20_bc20__testmultiplegenomes.RAST.CDS.6285 or Lelliottia_amnigena_S20_bc20__testmultiplegenomes.RAST.CDS.6284 or Lelliottia_amnigena_S20_bc20__testmultiplegenomes.RAST.CDS.6286 or Lelliottia_amnigena_S20_bc20__testmultiplegenomes.RAST.CDS.6283 or Lelliottia_amnigena_S20_bc20__testmultiplegenomes.RAST.CDS.6288 or Lelliottia_amnigena_S20_bc20__testmultiplegenomes.RAST.CDS.6287

7. Quinate pyrroloquinoline quinone 3 oxidoreductase (R_rxn01364), EC 1.1.5.8, 1.1.99.25
   Pyrroloquinoline-quinone + quint → 3-Dehydroquinate + Reduced pyrroloquinoline-quinone  (cytosol)
   Genes: Lelliottia_amnigena_S20_bc20__testmultiplegenomes.RAST.CDS.6287 or Lelliottia_amnigena_S20_bc20__testmultiplegenomes.RAST.CDS.6283 or Lelliottia_amnigena_S20_bc20__testmultiplegenomes.RAST.CDS.6288 or Lelliottia_amnigena_S20_bc20__testmultiplegenomes.RAST.CDS.6285 or Lelliottia_amnigena_S20_bc20__testmultiplegenomes.RAST.CDS.6286 or Lelliottia_amnigena_S20_bc20__testmultiplegenomes.RAST.CDS.6284

8. ATP shikimate 3 phosphotransferase (R_rxn01739), EC 2.7.1.71
   ATP + Shikimate → H+ + ADP + Shikimate 5-phosphate  (cytosol)
   Genes: Lelliottia_amnigena_S20_bc20__testmultiplegenomes.RAST.CDS.332 or (Lelliottia_amnigena_S20_bc20__testmultiplegenomes.RAST.CDS.3644 or Lelliottia_amnigena_S20_bc20__testmultiplegenomes.RAST.CDS.3643)

9. Phosphoenolpyruvate 3 phosphoshikimate 5 O 1 carboxyvinyl transferase (R_rxn02476), EC 2.5.1.19
   Phosphoenolpyruvate + Shikimate 5-phosphate ⇌ Phosphate + 5-O-(1-Carboxyvinyl)-3-phosphoshikimate  (cytosol)
   Genes: (Lelliottia_amnigena_S20_bc20__testmultiplegenomes.RAST.CDS.2246 or Lelliottia_amnigena_S20_bc20__testmultiplegenomes.RAST.CDS.2250 or Lelliottia_amnigena_S20_bc20__testmultiplegenomes.RAST.CDS.2247 or Lelliottia_amnigena_S20_bc20__testmultiplegenomes.RAST.CDS.2249 or Lelliottia_amnigena_S20_bc20__testmultiplegenomes.RAST.CDS.2248) or Lelliottia_amnigena_S20_bc20__testmultiplegenomes.RAST.CDS.7613

10. 5 O 1 Carboxyvinyl 3 phosphoshikimate phosphate lyase chorismate forming (R_rxn01255), EC 4.2.3.5
   5-O-(1-Carboxyvinyl)-3-phosphoshikimate → Phosphate + Chorismate  (cytosol)
   Genes: Lelliottia_amnigena_S20_bc20__testmultiplegenomes.RAST.CDS.1091 or Lelliottia_amnigena_S20_bc20__testmultiplegenomes.RAST.CDS.1092 or Lelliottia_amnigena_S20_bc20__testmultiplegenomes.RAST.CDS.1090

11. chorismate pyruvate lyase amino accepting anthranilate forming (R_rxn00726), EC 4.1.3.27
   Ammonium + Chorismate → H2O + H+ + Pyruvate + Anthranilate  (cytosol)
   Genes: Lelliottia_amnigena_S20_bc20__testmultiplegenomes.RAST.CDS.660 and (Lelliottia_amnigena_S20_bc20__testmultiplegenomes.RAST.CDS.661 or Lelliottia_amnigena_S20_bc20__testmultiplegenomes.RAST.CDS.662)

12. N 5 Phospho D ribosylanthranilate pyrophosphate phosphoribosyl transferase (R_rxn00791), EC 2.4.2.18
   5-Phospho-alpha-D-ribose 1-diphosphate + Anthranilate → H+ + Diphosphate + N-(5-Phospho-D-ribosyl)anthranilate  (cytosol)
   Genes: Lelliottia_amnigena_S20_bc20__testmultiplegenomes.RAST.CDS.660

13. N 5 Phospho beta D ribosylanthranilate ketol isomerase (R_rxn02508), EC 5.3.1.24
   N-(5-Phospho-D-ribosyl)anthranilate ⇌ 1-(2-Carboxyphenylamino)-1-deoxy-D-ribulose 5-phosphate  (cytosol)
   Genes: Lelliottia_amnigena_S20_bc20__testmultiplegenomes.RAST.CDS.659 or Lelliottia_amnigena_S20_bc20__testmultiplegenomes.RAST.CDS.658

14. 1 2 Carboxyphenylamino 1 deoxy D ribulose 5 phosphate carboxy lyasecyclizing (R_rxn02507), EC 4.1.1.48
   H+ + 1-(2-Carboxyphenylamino)-1-deoxy-D-ribulose 5-phosphate → H2O + CO2 + C'-(3-Indolyl)-glycerol 3-phosphate  (cytosol)
   Genes: Lelliottia_amnigena_S20_bc20__testmultiplegenomes.RAST.CDS.658 or Lelliottia_amnigena_S20_bc20__testmultiplegenomes.RAST.CDS.659

15. 1S 2R 1 C indol 3 ylglycerol 3 phosphate D glyceraldehyde 3 phosphate lyase (R_rxn01682), EC 4.1.2.8, 4.2.1.20
   C'-(3-Indolyl)-glycerol 3-phosphate ⇌ Indole + Glyceraldehyde 3-phosphate  (cytosol)
   Genes: Lelliottia_amnigena_S20_bc20__testmultiplegenomes.RAST.CDS.657 and Lelliottia_amnigena_S20_bc20__testmultiplegenomes.RAST.CDS.656

16. L serine hydro lyase adding indole L tryptophan forming (R_rxn00474), EC 4.2.1.122, 4.2.1.20
   L-Serine + Indole → H2O + L-Tryptophan  (cytosol)
   Genes: Lelliottia_amnigena_S20_bc20__testmultiplegenomes.RAST.CDS.656 and Lelliottia_amnigena_S20_bc20__testmultiplegenomes.RAST.CDS.657

17. Chorismate pyruvate lyase amino accepting (R_rxn00727), EC 4.1.3.27
   L-Glutamine + Chorismate → H+ + Pyruvate + L-Glutamate + Anthranilate  (cytosol)
   Genes: (Lelliottia_amnigena_S20_bc20__testmultiplegenomes.RAST.CDS.661 or Lelliottia_amnigena_S20_bc20__testmultiplegenomes.RAST.CDS.662) and Lelliottia_amnigena_S20_bc20__testmultiplegenomes.RAST.CDS.660

18. Chorismate pyruvatemutase (R_rxn01256), EC 5.4.99.5
   Chorismate → Prephenate  (cytosol)
   Genes: (Lelliottia_amnigena_S20_bc20__testmultiplegenomes.RAST.CDS.2241 or Lelliottia_amnigena_S20_bc20__testmultiplegenomes.RAST.CDS.2243 or Lelliottia_amnigena_S20_bc20__testmultiplegenomes.RAST.CDS.2247 or Lelliottia_amnigena_S20_bc20__testmultiplegenomes.RAST.CDS.2249 or Lelliottia_amnigena_S20_bc20__testmultiplegenomes.RAST.CDS.2248 or Lelliottia_amnigena_S20_bc20__testmultiplegenomes.RAST.CDS.2242 or Lelliottia_amnigena_S20_bc20__testmultiplegenomes.RAST.CDS.2250 or Lelliottia_amnigena_S20_bc20__testmultiplegenomes.RAST.CDS.2246) or (Lelliottia_amnigena_S20_bc20__testmultiplegenomes.RAST.CDS.2243 or Lelliottia_amnigena_S20_bc20__testmultiplegenomes.RAST.CDS.2241 or Lelliottia_amnigena_S20_bc20__testmultiplegenomes.RAST.CDS.2242)

19. prephenate hydro lyase decarboxylating phenylpyruvate forming (R_rxn01000), EC 4.2.1.51, 4.2.1.91
   H+ + Prephenate → H2O + CO2 + Phenylpyruvate  (cytosol)
   Genes: (Lelliottia_amnigena_S20_bc20__testmultiplegenomes.RAST.CDS.2250 or Lelliottia_amnigena_S20_bc20__testmultiplegenomes.RAST.CDS.2242 or Lelliottia_amnigena_S20_bc20__testmultiplegenomes.RAST.CDS.2246 or Lelliottia_amnigena_S20_bc20__testmultiplegenomes.RAST.CDS.2241 or Lelliottia_amnigena_S20_bc20__testmultiplegenomes.RAST.CDS.2243 or Lelliottia_amnigena_S20_bc20__testmultiplegenomes.RAST.CDS.2248 or Lelliottia_amnigena_S20_bc20__testmultiplegenomes.RAST.CDS.2247 or Lelliottia_amnigena_S20_bc20__testmultiplegenomes.RAST.CDS.2249) or (Lelliottia_amnigena_S20_bc20__testmultiplegenomes.RAST.CDS.2242 or Lelliottia_amnigena_S20_bc20__testmultiplegenomes.RAST.CDS.2241 or Lelliottia_amnigena_S20_bc20__testmultiplegenomes.RAST.CDS.2243)

20. Prephenate NAD plus oxidoreductasedecarboxylating (R_rxn01268), EC 1.3.1.12
   NAD+ + Prephenate → CO2 + NADH + 3-(4-Hydroxyphenyl)pyruvate  (cytosol)
   Genes: (Lelliottia_amnigena_S20_bc20__testmultiplegenomes.RAST.CDS.2247 or Lelliottia_amnigena_S20_bc20__testmultiplegenomes.RAST.CDS.2249 or Lelliottia_amnigena_S20_bc20__testmultiplegenomes.RAST.CDS.2248 or Lelliottia_amnigena_S20_bc20__testmultiplegenomes.RAST.CDS.2250 or Lelliottia_amnigena_S20_bc20__testmultiplegenomes.RAST.CDS.2246) or Lelliottia_amnigena_S20_bc20__testmultiplegenomes.RAST.CDS.7613

21. Prephenate NADP plus oxidoreductasedecarboxylating (R_rxn01269), EC 1.3.1.13
   NADP+ + Prephenate → CO2 + NADPH + 3-(4-Hydroxyphenyl)pyruvate  (cytosol)
   Genes: Lelliottia_amnigena_S20_bc20__testmultiplegenomes.RAST.CDS.2248 or Lelliottia_amnigena_S20_bc20__testmultiplegenomes.RAST.CDS.2247 or Lelliottia_amnigena_S20_bc20__testmultiplegenomes.RAST.CDS.2249 or Lelliottia_amnigena_S20_bc20__testmultiplegenomes.RAST.CDS.2246 or Lelliottia_amnigena_S20_bc20__testmultiplegenomes.RAST.CDS.2250